# Inflammatory mediator regulation of TRP channels - Pongo abelii (Sumatran orangutan)
KEGG pathway pon04750
Organism: Pongo abelii (Sumatran orangutan) (Eukaryotes > Animals > Mammals > Primates)
The steps and any description are KEGG's general ones. This genome's genes are matched to them by orthology.
Class: Organismal Systems > Sensory system

The TRP channels that exhibit a unique response to temperature have been given the name thermo-TRPs. Among all thermo- TRP channels, TRPV1-4, TRPM8, and TRPA1 are expressed in subsets of nociceptive dorsal root ganglion (DRG) neuron cell bodies including their peripheral and central projections. These channels can be modulated indirectly by inflammatory mediators such as PGE2, bradykinin, ATP, NGF, and proinflammatory cytokines that are generated during tissue injury. While the noxious heat receptor TRPV1 is sensitized (that is, their excitability can be increased) by post-translational modifications upon activation of G-protein coupled receptors (GPCRs) or tyrosine kinase receptors, the receptors for inflammatory mediators, the same action appears to mainly desensitize TRPM8, the main somatic innocuous cold sensor. This aforementioned sensitization could allow the receptor to become active at body temperature, so it not only contributes toward thermal hypersensitivity but also is possibly a substrate for ongoing persistent pain.

Interactions and regulation (reference wiring, genes placed by orthology)
- Prostaglandin E2 activates PTGER2/PTGER4.
- PTGER2/PTGER4 activates GNAS/129047212 [GNAS].
- GNAS/129047212 [GNAS] activates ADCY1 group (ADCY1, ADCY2, ADCY3, ADCY4, ADCY5, ADCY6, ADCY7, ADCY8, ADCY9).
- ADCY1 group activates 3',5'-Cyclic AMP.
- 3',5'-Cyclic AMP activates PRKACB/PRKACG/PRKACA.
- PRKACB/PRKACG/PRKACA activates TRPV1 by phosphorylation.
- PRKACB/PRKACG/PRKACA indirectly activates TRPV4.
- PRKACB/PRKACG/PRKACA indirectly inhibits TRPM8.
- Serotonin activates HTR2A/HTR2C/HTR2B.
- HTR2A/HTR2C/HTR2B activates GNAQ/129052407 [GNAQ].
- GNAQ/129052407 [GNAQ] activates PLA2G4A group (PLA2G4A, PLA2G4C, PLA2G4B, PLA2G4F, PLA2G4E, PLA2G4D, PLA2G6) and PLCB1 group (PLCB1, PLCB2, PLCB3, PLCB4).
- PLA2G4A group activates Arachidonate.
- PLCB1 group activates D-myo-Inositol 1,4,5-trisphosphate and Diacylglycerol.
- D-myo-Inositol 1,4,5-trisphosphate activates ITPR1/ITPR2/ITPR3.
- Diacylglycerol activates PRKCE.
- PRKCE activates PPP1CB/PPP1CC/PPP1CA and TRPV1.
- PRKCE activates TRPA1 by phosphorylation.
- PPP1CB/PPP1CC/PPP1CA inhibits TRPM8 by dephosphorylation.
- KNG1 activates BDKRB1/BDKRB2.
- BDKRB1/BDKRB2 activates GNAQ/129052407 [GNAQ].
- PLA2G4A group activates Arachidonate/(5Z,7E,9E,14Z,17Z)-Icosapentaenoate and Lysophospholipid.
- Arachidonate/(5Z,7E,9E,14Z,17Z)-Icosapentaenoate inhibits TRPM8.
- Lysophospholipid activates TRPM8.
- 5,6-EET/8,9-EET activates TRPV4.
- F2RL1 activates GNAQ/129052407 [GNAQ].
- Diacylglycerol activates PRKCA group (PRKCA, PRKCB, PRKCG, PRKCD, PRKCE, PRKCH, PRKCQ).
- PRKCA group activates TRPV4 by phosphorylation.
- Histamine activates HRH1.
- HRH1 activates GNAQ/129052407 [GNAQ].
- ATP activates P2RY2.
- P2RY2 activates GNAQ/129052407 [GNAQ].
- Calcium cation activates PRKCE and TRPA1.
- 12(S)-HPETE activates TRPV1.
- H+ activates TRPV1 and ASIC1 group (ASIC1, ASIC3, ASIC4, ASIC5, 100450915 [ASIC2]).
- Calcium cation activates TRPV1 and CALM1 group (CALM1, CALM3, CALM2, CALML5, CALML3, CALML6, CALML4, 100455662 [CALM], 103892390 [CALM]).
- CALM1 group activates CAMK2A group (CAMK2A, CAMK2B, CAMK2D, CAMK2G).
- CAMK2A group activates TRPV1 by phosphorylation.
- Capsaicin activates TRPV1.
- 12(S)-HPETE/15(S)-HPETE/5(S)-HETE activates TRPV1.
- Phorbol activates TRPV4.
- IL1B activates IL1R1/IL1RAP.
- IL1R1/IL1RAP indirectly activates MAP2K3/MAP2K6.
- MAP2K3/MAP2K6 activates MAPK12 group (MAPK12, MAPK11, MAPK14, MAPK13, MAPK10, MAPK8, MAPK9).
- MAPK12 group indirectly activates TRPV1.
- Resiniferatoxin activates TRPV1.
- N-Arachidonyldopamine activates TRPV1.
- Anandamide activates TRPV1.
- Ethanol activates TRPV1.
- IGF1 activates TRPV2.
- (-)-Menthol activates TRPM8.
- Icilin activates TRPM8.
- 1,8-Cineole activates TRPM8.
- Cinnamaldehyde activates TRPA1.
- Allyl isothiocyanate activates TRPA1.
- Allicin activates TRPA1.
- NGF activates NTRK1.
- NTRK1 activates PLCG1/PLCG2 and PIK3CB group (PIK3CB, PIK3CG, PIK3CA, PIK3CD, PIK3R1, PIK3R3, PIK3R2, PIK3R5).
- PIK3CB group activates PRKCD.
- PRKCD activates SRC.
- SRC activates TRPV1 by phosphorylation.
- TRPV1 indirectly activates TRPV1.
- PLCG1/PLCG2 activates Diacylglycerol and D-myo-Inositol 1,4,5-trisphosphate.
- PRKCE activates TRPV1 by phosphorylation.
- (+)-Camphor/(-)-Camphor activates TRPV3.
- 2-Aminoethyl diphenylborinate activates TRPV3.
- Icilin activates TRPA1.

Genes
- ALOX12 (100435170): arachidonate 12-lipoxygenase, 12S-type isoform X1 [K00458; EC 1.13.11.31]
- 100448016: LOW QUALITY PROTEIN: arachidonate 12-lipoxygenase, epidermal-type [K00458; EC 1.13.11.31]
- PIK3CB (100432846): phosphatidylinositol 4,5-bisphosphate 3-kinase catalytic subunit beta isoform isoform X1 [K00922; EC 2.7.1.153]
- PIK3CG (100453085): phosphatidylinositol 4,5-bisphosphate 3-kinase catalytic subunit gamma isoform [K00922; EC 2.7.1.153]
- PIK3CA (100453779): phosphatidylinositol 4,5-bisphosphate 3-kinase catalytic subunit alpha isoform [K00922; EC 2.7.1.153]
- PIK3CD (103889133): phosphatidylinositol 4,5-bisphosphate 3-kinase catalytic subunit delta isoform isoform X1 [K00922; EC 2.7.1.153]
- PLCG1 (100450941): 1-phosphatidylinositol 4,5-bisphosphate phosphodiesterase gamma-1 isoform X3 [K01116; EC 3.1.4.11]
- CALM1 (100172680): calmodulin-1 [K02183]
- CALM3 (100172890): calmodulin [K02183]
- CALM2 (100173214): calmodulin-2 [K02183]
- CALML5 (100436432): calmodulin-like protein 5 [K02183]
- CALML3 (100436811): calmodulin-like protein 3 [K02183]
- CALML6 (100444426): calmodulin-like protein 6 isoform X1 [K02183]
- CALML4 (100451658): calmodulin-like protein 4 isoform X1 [K02183]
- 100455662: calmodulin-alpha-like [K02183]
- 103892390: calmodulin-like [K02183]
- NGF (100441497): beta-nerve growth factor isoform X3 [K02582]
- PIK3R1 (100173589): phosphatidylinositol 3-kinase regulatory subunit alpha [K02649]
- PIK3R3 (100174298): phosphatidylinositol 3-kinase regulatory subunit gamma [K02649]
- PIK3R2 (100437617): phosphatidylinositol 3-kinase regulatory subunit beta [K02649]
- PIK3R5 (100455593): phosphoinositide 3-kinase regulatory subunit 5 isoform X3 [K02649]
- PRKCA (100434355): protein kinase C alpha type isoform X2 [K02677; EC 2.7.11.13]
- NTRK1 (100452269): high affinity nerve growth factor receptor isoform X2 [K03176; EC 2.7.10.1]
- KNG1 (100432100): kininogen-1 [K03898]
- BDKRB1 (100434593): B1 bradykinin receptor isoform X2 [K03915]
- BDKRB2 (100434213): B2 bradykinin receptor isoform X1 [K03916]
- HRH1 (100448515): histamine receptor H1 [K04149]
- HTR2A (100173935): 5-hydroxytryptamine receptor 2A [K04157]
- HTR2C (100440561): 5-hydroxytryptamine receptor 2C isoform X2 [K04157]
- HTR2B (100461323): 5-hydroxytryptamine receptor 2B [K04157]
- F2RL1 (100448764): proteinase-activated receptor 2 [K04234]
- PTGER2 (100440992): prostaglandin E2 receptor EP2 subtype [K04259]
- PTGER4 (100445063): prostaglandin E2 receptor EP4 subtype [K04261]
- P2RY2 (100448816): P2Y purinoceptor 2 [K04269]
- PRKACB (100174748): cAMP-dependent protein kinase catalytic subunit beta isoform 2 [K04345; EC 2.7.11.11]
- PRKACG (100431906): cAMP-dependent protein kinase catalytic subunit gamma [K04345; EC 2.7.11.11]
- PRKACA (100437102): cAMP-dependent protein kinase catalytic subunit alpha isoform X1 [K04345; EC 2.7.11.11]
- IL1R1 (100172810): interleukin-1 receptor type 1 precursor [K04386]
- MAP2K3 (100457536): dual specificity mitogen-activated protein kinase kinase 3 isoform X2 [K04432; EC 2.7.12.2]
- MAP2K6 (100448382): dual specificity mitogen-activated protein kinase kinase 6 isoform X1 [K04433; EC 2.7.12.2]
- MAPK10 (100174482): mitogen-activated protein kinase 10 [K04440; EC 2.7.11.24]
- MAPK8 (100437424): mitogen-activated protein kinase 8 isoform X1 [K04440; EC 2.7.11.24]
- MAPK9 (100459133): mitogen-activated protein kinase 9 isoform X1 [K04440; EC 2.7.11.24]
- MAPK12 (100437263): mitogen-activated protein kinase 12 isoform X2 [K04441; EC 2.7.11.24]
- MAPK11 (100438358): mitogen-activated protein kinase 11 isoform X1 [K04441; EC 2.7.11.24]
- MAPK14 (100449269): mitogen-activated protein kinase 14 isoform X1 [K04441; EC 2.7.11.24]
- MAPK13 (100449853): mitogen-activated protein kinase 13 isoform X1 [K04441; EC 2.7.11.24]
- CAMK2A (100172212): calcium/calmodulin-dependent protein kinase type II subunit alpha [K04515; EC 2.7.11.17]
- CAMK2B (100433531): calcium/calmodulin-dependent protein kinase type II subunit beta isoform X8 [K04515; EC 2.7.11.17]
- CAMK2D (100436747): calcium/calmodulin-dependent protein kinase type II subunit delta isoform X8 [K04515; EC 2.7.11.17]
- CAMK2G (100462386): calcium/calmodulin-dependent protein kinase type II subunit gamma isoform X2 [K04515; EC 2.7.11.17]
- IL1B (100454379): interleukin-1 beta [K04519]
- GNAS (100442753): guanine nucleotide-binding protein G(s) subunit alpha isoforms XLas isoform X3 [K04632]
- GNAS (103888841): guanine nucleotide-binding protein G(s) subunit alpha isoform X1 [K04632]
- 129047212: guanine nucleotide-binding protein G(s) subunit alpha [K04632]
- GNAQ (100458686): guanine nucleotide-binding protein G(q) subunit alpha isoform X1 [K04634]
- 129052407: guanine nucleotide-binding protein G(q) subunit alpha [K04634]
- IL1RAP (100172432): interleukin 1 receptor accessory protein [K04723]
- 100450915: acid-sensing ion channel 2 [K04828]
- ASIC1 (100461407): acid-sensing ion channel 1 [K04829]
- ASIC3 (100442058): acid-sensing ion channel 3 [K04830]
- ASIC4 (100453405): acid-sensing ion channel 4 [K04831]
- ASIC5 (100435247): acid-sensing ion channel 5 [K04832]
- ITPR1 (100445922): inositol 1,4,5-trisphosphate receptor type 1 isoform X1 [K04958]
- ITPR2 (100434318): inositol 1,4,5-trisphosphate receptor type 2 isoform X1 [K04959]
- ITPR3 (100434127): inositol 1,4,5-trisphosphate receptor type 3 isoform X1 [K04960]
- TRPV2 (100454864): transient receptor potential cation channel subfamily V member 2 [K04971]
- TRPV3 (100448627): transient receptor potential cation channel subfamily V member 3 [K04972]
- TRPV4 (100458589): transient receptor potential cation channel subfamily V member 4 [K04973]
- TRPM8 (100451040): transient receptor potential cation channel subfamily M member 8 [K04983]
- TRPA1 (100460642): transient receptor potential cation channel subfamily A member 1 [K04984]
- TRPV1 (100442476): transient receptor potential cation channel subfamily V member 1 [K05222]
- IGF1 (100444645): insulin-like growth factor I isoform X4 [K05459]
- SRC (100436498): proto-oncogene tyrosine-protein kinase Src isoform X1 [K05704; EC 2.7.10.2]
- PLCB1 (100434502): 1-phosphatidylinositol 4,5-bisphosphate phosphodiesterase beta-1 isoform X1 [K05858; EC 3.1.4.11]
- PLCB2 (100458716): 1-phosphatidylinositol 4,5-bisphosphate phosphodiesterase beta-2 isoform X1 [K05858; EC 3.1.4.11]
- PLCB3 (100460060): 1-phosphatidylinositol 4,5-bisphosphate phosphodiesterase beta-3 [K05858; EC 3.1.4.11]
- PLCB4 (100461961): 1-phosphatidylinositol 4,5-bisphosphate phosphodiesterase beta-4 isoform X5 [K05858; EC 3.1.4.11]
- PLCG2 (100457650): 1-phosphatidylinositol 4,5-bisphosphate phosphodiesterase gamma-2 isoform X1 [K05859; EC 3.1.4.11]
- PRKCD (100452668): protein kinase C delta type isoform X1 [K06068; EC 2.7.11.13]
- PPP1CB (100173410): serine/threonine-protein phosphatase PP1-beta catalytic subunit [K06269; EC 3.1.3.16]
- PPP1CC (100458223): serine/threonine-protein phosphatase PP1-gamma catalytic subunit [K06269; EC 3.1.3.16]
- PPP1CA (100459799): serine/threonine-protein phosphatase PP1-alpha catalytic subunit [K06269; EC 3.1.3.16]
- 100449185: cytochrome P450 2C21-like isoform X1 [K07413; EC 1.14.14.1]
- CYP2J2 (100447634): cytochrome P450 2J2 [K07418; EC 1.14.14.1, 1.14.14.73, 1.14.14.74, 1.14.14.75]
- ADCY1 (100449504): adenylate cyclase type 1 [K08041; EC 4.6.1.1]
- ADCY2 (100445431): adenylate cyclase type 2 isoform X2 [K08042; EC 4.6.1.1]
- ADCY3 (100431221): adenylate cyclase type 3 isoform X1 [K08043; EC 4.6.1.1]
- ADCY4 (100460806): adenylate cyclase type 4 [K08044; EC 4.6.1.1]
- ADCY5 (100454138): adenylate cyclase type 5 isoform X1 [K08045; EC 4.6.1.1]
- ADCY6 (100438178): adenylate cyclase type 6 isoform X2 [K08046; EC 4.6.1.1]
- ADCY7 (100436577): adenylate cyclase type 7 [K08047; EC 4.6.1.1]
- ADCY8 (100461383): adenylate cyclase type 8 isoform X1 [K08048; EC 4.6.1.1]
- ADCY9 (103889530): adenylate cyclase type 9 isoform X1 [K08049; EC 4.6.1.1]
- PLA2G4A (100173125): cytosolic phospholipase A2 [K16342; EC 3.1.1.4]
- PLA2G4C (100434495): cytosolic phospholipase A2 gamma isoform X3 [K16342; EC 3.1.1.4]
- PLA2G4B (100447631): cytosolic phospholipase A2 beta [K16342; EC 3.1.1.4]
- PLA2G4F (100448616): cytosolic phospholipase A2 zeta [K16342; EC 3.1.1.4]
- PLA2G4E (100454614): cytosolic phospholipase A2 epsilon [K16342; EC 3.1.1.4]
- PLA2G4D (100454977): cytosolic phospholipase A2 delta [K16342; EC 3.1.1.4]
- PLA2G6 (100445065): 85/88 kDa calcium-independent phospholipase A2 isoform X2 [K16343; EC 3.1.1.4]
- PRKCE (100440778): protein kinase C epsilon type [K18050; EC 2.7.11.13]
- PRKCH (100450407): protein kinase C eta type [K18051; EC 2.7.11.13]
- PRKCQ (100443896): protein kinase C theta type isoform X1 [K18052; EC 2.7.11.13]
- PRKCB (100439900): protein kinase C beta type isoform X2 [K19662; EC 2.7.11.13]
- PRKCG (100451563): protein kinase C gamma type isoform X1 [K19663; EC 2.7.11.13]
